Organism: Mycolicibacterium sphagni. Proteins placed by automatic annotation (unreviewed entries).

Sub-pathway: N(2)-acetyl-L-ornithine from L-glutamate
Step 1 of 4: amino-acid N-acetyltransferase (EC 2.3.1.1); glutamate N-acetyltransferase (EC 2.3.1.35). Genes: argJ (CG716_27290, A0A255D6H1)
  L-glutamate + acetyl-CoA = N-acetyl-L-glutamate + CoA + H(+) [RHEA:24292]
  N(2)-acetyl-L-ornithine + L-glutamate = N-acetyl-L-glutamate + L-ornithine [RHEA:15349]
Step 2 of 4: acetylglutamate kinase (EC 2.7.2.8). Genes: argB (CG716_27295, A0A255D6F6)
  N-acetyl-L-glutamate + ATP = N-acetyl-L-glutamyl 5-phosphate + ADP [RHEA:14629]
Step 3 of 4: N-acetyl-gamma-glutamyl-phosphate reductase (EC 1.2.1.38). Genes: argC (CG716_27285, A0A255D6D7)
  N-acetyl-L-glutamate 5-semialdehyde + phosphate + NADP(+) = N-acetyl-L-glutamyl 5-phosphate + NADPH + H(+) [RHEA:21588]
Step 4 of 4: acetylornithine transaminase (EC 2.6.1.11). Genes: argD (CG716_27300, A0A255D674)
  N(2)-acetyl-L-ornithine + 2-oxoglutarate = N-acetyl-L-glutamate 5-semialdehyde + L-glutamate [RHEA:18049]

Sub-pathway: carbamoyl phosphate from bicarbonate
Step 1 of 1: carbamoyl-phosphate synthase (glutamine-hydrolyzing) (EC 6.3.5.5). Genes: carA (CG716_08250, A0A255DN48)
  hydrogencarbonate + L-glutamine + 2 ATP + H2O = carbamoyl phosphate + L-glutamate + 2 ADP + phosphate + 2 H(+) [RHEA:18633]
  L-glutamine + H2O = L-glutamate + NH4(+) [RHEA:15889]
Step 1 of 1: carbamoyl-phosphate synthase (glutamine-hydrolyzing) (EC 6.3.5.5); carbamoyl-phosphate synthase (ammonia) (EC 6.3.4.16). Genes: carB (CG716_08245, A0A255DMZ7)
  hydrogencarbonate + L-glutamine + 2 ATP + H2O = carbamoyl phosphate + L-glutamate + 2 ADP + phosphate + 2 H(+) [RHEA:18633]
  hydrogencarbonate + NH4(+) + 2 ATP = carbamoyl phosphate + 2 ADP + phosphate + 2 H(+) [RHEA:18029]

Sub-pathway: L-arginine from L-ornithine and carbamoyl phosphate
Step 2 of 3: argininosuccinate synthase (EC 6.3.4.5). Genes: argG (CG716_27315, A0A255DD52)
  L-citrulline + L-aspartate + ATP = 2-(N(omega)-L-arginino)succinate + AMP + diphosphate + H(+) [RHEA:10932]
Step 3 of 3: argininosuccinate lyase (EC 4.3.2.1). Genes: argH (CG716_27320, A0A255DGX9)
  2-(N(omega)-L-arginino)succinate = fumarate + L-arginine [RHEA:24020]

Not placed at a step:
Other members. Genes: argR (CG716_27310, A0A255D8C8)

Pathway: L-arginine biosynthesis (amino-acid biosynthesis) in Mycolicibacterium sphagni.
